One subsystem of Path2Models BMID000000140616, a genome-scale metabolic model of Sulfobacillus acidophilus (strain ATCC 700253 / DSM 10332 / NAL): 10 reactions and 9 genes.
The model assigns no subsystems; reactions are grouped by the KEGG pathway of their KEGG reaction, so a group may be only a fragment of its pathway. Arrows are two-way because the pipeline did not curate directions.

1. D-glyceraldehyde-3-phosphate aldose-ketose-isomerase, EC 5.3.1.1
   glycerone phosphate ⇌ D-glyceraldehyde 3-phosphate  (intracellular)
   Genes: Sulac_0743 or MetaCyc_GHYT_766_MONOMER

2. 1D-myo-Inositol 4-phosphate phosphohydrolase, EC 3.1.3.25
   H2O + 1D-myo-inositol 4-phosphate(2-) ⇌ myo-inositol + phosphate  (intracellular)
   Genes: Sulac_0013

3. 1D-myo-Inositol 3-phosphate phosphohydrolase, EC 3.1.3.25
   H2O + 1D-myo-inositol 3-phosphate(2-) ⇌ myo-inositol + phosphate  (intracellular)
   Genes: Sulac_0013 or MetaCyc_GHYT_16_MONOMER

4. 1D-myo-Inositol 1-phosphate phosphohydrolase, EC 3.1.3.25
   H2O + 1D-myo-inositol 1-phosphate(2-) ⇌ myo-inositol + phosphate  (intracellular)
   Genes: Sulac_0013 or MetaCyc_GHYT_16_MONOMER

5. 1-Phosphatidyl-D-myo-inositol inositolphosphohydrolase, EC 3.1.4.3, 4.6.1.13
   H2O + a 1-phosphatidyl-1D-myo-inositol ⇌ 1,2-diacyl-sn-glycerol + 1D-myo-inositol 1-phosphate(2-)  (intracellular)
   Genes: Sulac_2726

6. 1-Phosphatidyl-1D-myo-inositol-4,5-bisphosphate inositoltrisphosphohydrolase, EC 3.1.4.11
   H2O + 1-phosphatidyl-1D-myo-inositol 3,4-bisphosphate ⇌ H(+) + 1D-myo-inositol 1,4,5-trisphosphate + 1,2-diacyl-sn-glycerol  (intracellular)
   Genes: MetaCyc_GHYT_2773_MONOMER

7. 5-Deoxy-glucuranate isomerase, EC 5.3.1.-, 5.3.1.n1
   5-dehydro-2-deoxy-D-gluconate ⇌ 5-deoxy-D-glucuronate  (intracellular)
   Genes: Sulac_2166

8. 1D-myo-inositol-3-phosphate lyase (isomerizing), EC 5.5.1.4
   beta-D-glucose 6-phosphate(2-) ⇌ 1D-myo-inositol 3-phosphate(2-)  (intracellular)

9. 3-Oxopropanoate:NAD+ oxidoreductase (decarboxylating, CoA-acetylating), EC 1.2.1.-, 1.2.1.18, 1.2.1.27
   CoA + 3-oxopropanoate + NAD(+) ⇌ NADH(2-) + CO(2) + acetyl-CoA(4-)  (intracellular)
   Genes: Sulac_2494 or MetaCyc_GHYT_2540_MONOMER

10. 3-Oxopropanoate:NADP+ oxidoreductase (decarboxylating, CoA-acetylating), EC 1.2.1.-, 1.2.1.18
   CO(2) + acetyl-CoA(4-) + NADPH ⇌ CoA + 3-oxopropanoate + NADP(+)  (intracellular)
   Genes: Sulac_2494

Subsystem: Inositol phosphate metabolism